Organism: Mus musculus (translated from human by orthology)

Regulation collected from pathway and interaction resources:
1. E2f1 (Transcription factor E2F1) activates [this gene product] [ACSN, SPIKE; PMID 16984923]
2. Signalling regulators without a cited paper, each activates [this gene product]: Notch4 [Wang]
3. Ar (Androgen receptor) regulates transcription of [this gene product] [HTRIdb; PMID 20610535]
4. E2f1 (Transcription factor E2F1) induces transcription of [this gene product] [ARACNe-GTEx, DoRothEA-A, ENCODE-proximal, GEREDB, HTRI, HTRIdb, TFactS, DoRothEA confidence A; PMID 16984923]
5. E2f2 (Transcription factor E2F2) induces transcription of [this gene product] [ARACNe-GTEx, GEREDB, TFactS, DoRothEA confidence A; PMID 16984923]
6. E2f4 (Transcription factor E2F4) induces transcription of [this gene product] [DoRothEA-A, GEREDB, HTRI, HTRIdb, PAZAR, TFactS, DoRothEA confidence A; PMID 16984923]

Target: Cdca4
Identifier: Q9CWM2
Protein name: Cell division cycle-associated protein 4